Metabolism of xenobiotics by cytochrome P450 - Coenobita brevimanus (land hermit crab)
KEGG pathway cbrm00980
Organism: Coenobita brevimanus (land hermit crab)
Projected from a reference pathway through KEGG orthologs, so not all of it need apply to this organism.
Only part of this genome's gene assignments is listed here.
Class: Metabolism > Xenobiotics biodegradation and metabolism

Reactions:
  (1R,2S)-Naphthalene 1,2-oxide => (1R)-Hydroxy-(2R)-glutathionyl-1,2-dihydronaphthalene. (1R,2S)-Naphthalene 1,2-oxide + Glutathione <=> (1R)-Hydroxy-(2R)-glutathionyl-1,2-dihydronaphthalene (R07002, EC 2.5.1.18). Catalysed by prostaglandin-H2 D-isomerase / glutathione transferase: 145395738; glutathione S-transferase kappa 1: 145416874.
  (1S,2R)-Naphthalene 1,2-oxide => (1R)-Glutathionyl-(2R)-hydroxy-1,2-dihydronaphthalene. (1S,2R)-Naphthalene 1,2-oxide + Glutathione <=> (1R)-Glutathionyl-(2R)-hydroxy-1,2-dihydronaphthalene (R07003, EC 2.5.1.18). Catalysed by prostaglandin-H2 D-isomerase / glutathione transferase: 145395738; glutathione S-transferase kappa 1: 145416874.
  (1S,2R)-Naphthalene 1,2-oxide => (1S)-Hydroxy-(2S)-glutathionyl-1,2-dihydronaphthalene. (1S,2R)-Naphthalene 1,2-oxide + Glutathione <=> (1S)-Hydroxy-(2S)-glutathionyl-1,2-dihydronaphthalene (R07004, EC 2.5.1.18). Catalysed by prostaglandin-H2 D-isomerase / glutathione transferase: 145395738; glutathione S-transferase kappa 1: 145416874.
  1-Nitronaphthalene-7,8-oxide => 1-Nitro-7-hydroxy-8-glutathionyl-7,8-dihydronaphthalene. 1-Nitronaphthalene-7,8-oxide + Glutathione <=> 1-Nitro-7-hydroxy-8-glutathionyl-7,8-dihydronaphthalene (R07023, EC 2.5.1.18). Catalysed by prostaglandin-H2 D-isomerase / glutathione transferase: 145395738; glutathione S-transferase kappa 1: 145416874.
  1-Nitronaphthalene-7,8-oxide => 1-Nitro-7-glutathionyl-8-hydroxy-7,8-dihydronaphthalene. 1-Nitronaphthalene-7,8-oxide + Glutathione <=> 1-Nitro-7-glutathionyl-8-hydroxy-7,8-dihydronaphthalene (R07024, EC 2.5.1.18). Catalysed by prostaglandin-H2 D-isomerase / glutathione transferase: 145395738; glutathione S-transferase kappa 1: 145416874.
  1-Nitronaphthalene-5,6-oxide => 1-Nitro-5-hydroxy-6-glutathionyl-5,6-dihydronaphthalene. 1-Nitronaphthalene-5,6-oxide + Glutathione <=> 1-Nitro-5-hydroxy-6-glutathionyl-5,6-dihydronaphthalene (R07025, EC 2.5.1.18). Catalysed by prostaglandin-H2 D-isomerase / glutathione transferase: 145395738; glutathione S-transferase kappa 1: 145416874.
  1-Nitronaphthalene-5,6-oxide => 1-Nitro-5-glutathionyl-6-hydroxy-5,6-dihydronaphthalene. 1-Nitronaphthalene-5,6-oxide + Glutathione <=> 1-Nitro-5-glutathionyl-6-hydroxy-5,6-dihydronaphthalene (R07026, EC 2.5.1.18). Catalysed by prostaglandin-H2 D-isomerase / glutathione transferase: 145395738; glutathione S-transferase kappa 1: 145416874.
  Bromobenzene-3,4-oxide => 3,4-Dihydro-3-hydroxy-4-S-glutathionyl bromobenzene. Bromobenzene-3,4-oxide + Glutathione <=> 3,4-Dihydro-3-hydroxy-4-S-glutathionyl bromobenzene (R07069, EC 2.5.1.18). Catalysed by prostaglandin-H2 D-isomerase / glutathione transferase: 145395738; glutathione S-transferase kappa 1: 145416874.
  Bromobenzene-2,3-oxide => 2,3-Dihydro-2-S-glutathionyl-3-hydroxy bromobenzene. Bromobenzene-2,3-oxide + Glutathione <=> 2,3-Dihydro-2-S-glutathionyl-3-hydroxy bromobenzene (R07070, EC 2.5.1.18). Catalysed by prostaglandin-H2 D-isomerase / glutathione transferase: 145395738; glutathione S-transferase kappa 1: 145416874.
  Benzo[a]pyrene-7,8-dihydrodiol => 7,8-Dihydro-7-hydroxy-8-S-glutathionyl-benzo[a]pyrene. Benzo[a]pyrene-7,8-dihydrodiol + Glutathione <=> 7,8-Dihydro-7-hydroxy-8-S-glutathionyl-benzo[a]pyrene + H2O (R07084, EC 2.5.1.18). Catalysed by prostaglandin-H2 D-isomerase / glutathione transferase: 145395738; glutathione S-transferase kappa 1: 145416874.
  Benzo[a]pyrene-4,5-oxide => 4,5-Dihydro-4-hydroxy-5-S-glutathionyl-benzo[a]pyrene. Benzo[a]pyrene-4,5-oxide + Glutathione <=> 4,5-Dihydro-4-hydroxy-5-S-glutathionyl-benzo[a]pyrene (R07083, EC 2.5.1.18). Catalysed by prostaglandin-H2 D-isomerase / glutathione transferase: 145395738; glutathione S-transferase kappa 1: 145416874.
  2,2-Dichloroacetaldehyde => S-(2,2-Dichloro-1-hydroxy)ethyl glutathione. 2,2-Dichloroacetaldehyde + Glutathione <=> S-(2,2-Dichloro-1-hydroxy)ethyl glutathione (R07091, EC 2.5.1.18). Catalysed by prostaglandin-H2 D-isomerase / glutathione transferase: 145395738; glutathione S-transferase kappa 1: 145416874.
  1,1-Dichloroethylene epoxide => 2-(S-Glutathionyl)acetyl chloride. 1,1-Dichloroethylene epoxide + Glutathione <=> 2-(S-Glutathionyl)acetyl chloride + Hydrochloric acid (R07092, EC 2.5.1.18). Catalysed by prostaglandin-H2 D-isomerase / glutathione transferase: 145395738; glutathione S-transferase kappa 1: 145416874.
  2-(S-Glutathionyl)acetyl chloride => 2-(S-Glutathionyl)acetyl glutathione. 2-(S-Glutathionyl)acetyl chloride + Glutathione <=> 2-(S-Glutathionyl)acetyl glutathione + Hydrochloric acid (R07094, EC 2.5.1.18). Catalysed by prostaglandin-H2 D-isomerase / glutathione transferase: 145395738; glutathione S-transferase kappa 1: 145416874.
  Chloroacetyl chloride => S-(2-Chloroacetyl)glutathione. Chloroacetyl chloride + Glutathione <=> S-(2-Chloroacetyl)glutathione + Hydrochloric acid (R07093, EC 2.5.1.18). Catalysed by prostaglandin-H2 D-isomerase / glutathione transferase: 145395738; glutathione S-transferase kappa 1: 145416874.
  Trichloroethene => S-(1,2-Dichlorovinyl)glutathione. Trichloroethene + Glutathione <=> S-(1,2-Dichlorovinyl)glutathione + Hydrochloric acid (R07100, EC 2.5.1.18). Catalysed by prostaglandin-H2 D-isomerase / glutathione transferase: 145395738; glutathione S-transferase kappa 1: 145416874.
  2-Bromoacetaldehyde => S-(Formylmethyl)glutathione. 2-Bromoacetaldehyde + Glutathione <=> S-(Formylmethyl)glutathione + Hydrobromic acid (R07116, EC 2.5.1.18). Catalysed by prostaglandin-H2 D-isomerase / glutathione transferase: 145395738; glutathione S-transferase kappa 1: 145416874.
  1,2-Dibromoethane => Glutathione episulfonium ion. 1,2-Dibromoethane + Glutathione + H+ <=> Glutathione episulfonium ion + 2 Hydrobromic acid (R07113, EC 2.5.1.18). Catalysed by prostaglandin-H2 D-isomerase / glutathione transferase: 145395738; glutathione S-transferase kappa 1: 145416874.
  Aflatoxin B1-exo-8,9-epoxide => Aflatoxin B1exo-8,9-epoxide-GSH. Aflatoxin B1-exo-8,9-epoxide + Glutathione <=> Aflatoxin B1exo-8,9-epoxide-GSH (R09409, EC 2.5.1.18). Catalysed by prostaglandin-H2 D-isomerase / glutathione transferase: 145395738; glutathione S-transferase kappa 1: 145416874.
